TRNA-queuosine biosynthesis in Rhodoplanes roseus

Class: tRNA modification. Proteins placed by automatic annotation (unreviewed entries).

Member: preQ1 synthase (EC 1.7.1.13). Genes: queF (CH341_22450, A0A327KRN2)
  7-aminomethyl-7-carbaguanine + 2 NADP(+) = 7-cyano-7-carbaguanine + 2 NADPH + 3 H(+) [RHEA:13409]
Member: tRNA-guanosine(34) preQ1 transglycosylase (EC 2.4.2.29). Genes: tgt (CH341_22515, A0A327L088)
  7-aminomethyl-7-carbaguanine + guanosine(34) in tRNA = 7-aminomethyl-7-carbaguanosine(34) in tRNA + guanine [RHEA:24104]
Member: S-adenosylmethionine:tRNA ribosyltransferase-isomerase (EC 2.4.99.17). Genes: queA (CH341_29380, A0A327KJS0)
  7-aminomethyl-7-carbaguanosine(34) in tRNA + S-adenosyl-L-methionine = epoxyqueuosine(34) in tRNA + adenine + L-methionine + 2 H(+) [RHEA:32155]
